A KEGG organism pathway
Organism: Klebsiella grimontii (Prokaryotes > Bacteria > Enterobacteria > Klebsiella)
The steps and any description are KEGG's general ones. This genome's genes are matched to them by orthology.

[Reaction sequence 1]
(1) alpha-D-Glucose => alpha-D-Glucose 6-phosphate. ATP + alpha-D-Glucose <=> ADP + alpha-D-Glucose 6-phosphate (R01786, EC 2.7.1.2). Catalysed by glucokinase: glk (JJJ10_07830).
(2) alpha-D-Glucose 6-phosphate <=> D-Fructose 6-phosphate (R13199, EC 5.3.1.9). Catalysed by glucose-6-phosphate isomerase: pgi (JJJ10_26055).
(3) D-Fructose 6-phosphate => D-Fructose 1,6-bisphosphate. ATP + D-Fructose 6-phosphate <=> ADP + D-Fructose 1,6-bisphosphate (R00756, EC 2.7.1.11). Catalysed by 6-phosphofructokinase 1: pfkA (JJJ10_27080), JJJ10_27315; 6-phosphofructokinase 2: pfkB (JJJ10_11815).
(4) D-Fructose 1,6-bisphosphate <=> Glycerone phosphate + D-Glyceraldehyde 3-phosphate (R01068, EC 4.1.2.13). Catalysed by fructose-bisphosphate aldolase, class II: JJJ10_00495, JJJ10_00500, fbaA (JJJ10_04595), JJJ10_27300; fructose-bisphosphate aldolase, class I: fbaB (JJJ10_08955).
(5) Glycerone phosphate <=> D-Glyceraldehyde 3-phosphate. D-Glyceraldehyde 3-phosphate <=> Glycerone phosphate (R01015, EC 5.3.1.1). Catalysed by triosephosphate isomerase (TIM): tpiA (JJJ10_00595).
(6) D-Glyceraldehyde 3-phosphate <=> 3-Phospho-D-glyceroyl phosphate. D-Glyceraldehyde 3-phosphate + Orthophosphate + NAD+ <=> 3-Phospho-D-glyceroyl phosphate + NADH + H+ (R01061, EC 1.2.1.12). Catalysed by glyceraldehyde 3-phosphate dehydrogenase (phosphorylating): gap (JJJ10_15140), gap (JJJ10_15360), gapA (JJJ10_16540).
(7) 3-Phospho-D-glyceroyl phosphate <=> 3-Phospho-D-glycerate. ATP + 3-Phospho-D-glycerate <=> ADP + 3-Phospho-D-glyceroyl phosphate (R01512, EC 2.7.2.3). Catalysed by phosphoglycerate kinase: pgk (JJJ10_04590).
(8) 3-Phospho-D-glycerate <=> 2-Phospho-D-glycerate. 2-Phospho-D-glycerate <=> 3-Phospho-D-glycerate (R01518, EC 5.4.2.11, 5.4.2.12). Catalysed by 2,3-bisphosphoglycerate-dependent phosphoglycerate mutase: gpmA (JJJ10_19370); 2,3-bisphosphoglycerate-independent phosphoglycerate mutase: gpmM (JJJ10_00825); 2,3-bisphosphoglycerate-dependent phosphoglycerate mutase: gpmB (JJJ10_23885).
(9) 2-Phospho-D-glycerate <=> Phosphoenolpyruvate. 2-Phospho-D-glycerate <=> Phosphoenolpyruvate + H2O (R00658, EC 4.2.1.11). Catalysed by enolase 1/2/3: eno (JJJ10_05805).
(10) Phosphoenolpyruvate => Pyruvate. ATP + Pyruvate <=> ADP + Phosphoenolpyruvate (R00200, EC 2.7.1.40). Catalysed by pyruvate kinase: pyk (JJJ10_10900), pykF (JJJ10_12020).

[Reaction sequence 2]
(1) Oxaloacetate => Phosphoenolpyruvate. ATP + Oxaloacetate <=> ADP + Phosphoenolpyruvate + CO2 (R00341, EC 4.1.1.49). Catalysed by phosphoenolpyruvate carboxykinase (ATP): pckA (JJJ10_01890), pckA (JJJ10_11405).
(2) Phosphoenolpyruvate <=> 2-Phospho-D-glycerate. Reaction R00658 (eno), as in step 9 of reaction sequence 1.
(3) 2-Phospho-D-glycerate <=> 3-Phospho-D-glycerate. Reaction R01518 (gpmA, gpmM, gpmB), as in step 8 of reaction sequence 1.
(4) 3-Phospho-D-glycerate <=> 3-Phospho-D-glyceroyl phosphate. Reaction R01512 (pgk), as in step 7 of reaction sequence 1.
(5) 3-Phospho-D-glyceroyl phosphate <=> D-Glyceraldehyde 3-phosphate. Reaction R01061 (gap, gapA), as in step 6 of reaction sequence 1.
(6) D-Glyceraldehyde 3-phosphate <=> Glycerone phosphate. Reaction R01015 (tpiA), as in step 5 of reaction sequence 1.
(7) Glycerone phosphate + D-Glyceraldehyde 3-phosphate <=> D-Fructose 1,6-bisphosphate. Reaction R01068 (JJJ10_00495, JJJ10_00500, fbaA, JJJ10_27300, fbaB), as in step 4 of reaction sequence 1.
(8) D-Fructose 1,6-bisphosphate => D-Fructose 6-phosphate. D-Fructose 1,6-bisphosphate + H2O <=> D-Fructose 6-phosphate + Orthophosphate (R00762, EC 3.1.3.11). Catalysed by fructose-1,6-bisphosphatase II: glpX (JJJ10_00615); fructose-1,6-bisphosphatase I: fbp (JJJ10_25055).

[Reaction sequence 3]
(1) Pyruvate + Thiamin diphosphate => 2-(alpha-Hydroxyethyl)thiamine diphosphate. Pyruvate + Thiamin diphosphate <=> 2-(alpha-Hydroxyethyl)thiamine diphosphate + CO2 (R00014, EC 1.2.4.1). Catalysed by pyruvate dehydrogenase E1 component: aceE (JJJ10_23205).
(2) 2-(alpha-Hydroxyethyl)thiamine diphosphate + Enzyme N6-(lipoyl)lysine <=> [Dihydrolipoyllysine-residue acetyltransferase] S-acetyldihydrolipoyllysine + Thiamin diphosphate (R03270, EC 1.2.4.1). Catalysed by pyruvate dehydrogenase E1 component: aceE.
(3) [Dihydrolipoyllysine-residue acetyltransferase] S-acetyldihydrolipoyllysine <=> Acetyl-CoA + Enzyme N6-(dihydrolipoyl)lysine. Acetyl-CoA + Enzyme N6-(dihydrolipoyl)lysine <=> CoA + [Dihydrolipoyllysine-residue acetyltransferase] S-acetyldihydrolipoyllysine (R02569, EC 2.3.1.12). Catalysed by pyruvate dehydrogenase E2 component (dihydrolipoyllysine-residue acetyltransferase): JJJ10_14220, aceF (JJJ10_23200).
- Alternative to steps 1-3: Pyruvate => Acetyl-CoA. Pyruvate + CoA + NAD+ <=> Acetyl-CoA + CO2 + NADH + H+ (R00209, EC 1.2.1.104). Catalysed by pyruvate dehydrogenase E1 component: aceE; dihydrolipoyl dehydrogenase: lpdA (JJJ10_14225), lpdA (JJJ10_23195); pyruvate dehydrogenase E2 component (dihydrolipoyllysine-residue acetyltransferase): JJJ10_14220, aceF. Alternatively: 2 Reduced ferredoxin + Acetyl-CoA + CO2 + 2 H+ <=> 2 Oxidized ferredoxin + Pyruvate + CoA (R01196, EC 1.2.7.1). Catalysed by pyruvate-ferredoxin/flavodoxin oxidoreductase: nifJ (JJJ10_09530), nifJ (JJJ10_15565). Alternatively: Pyruvate + CoA + Oxidized flavodoxin <=> Acetyl-CoA + CO2 + Reduced flavodoxin (R10866, EC 1.2.8.1). Catalysed by pyruvate-ferredoxin/flavodoxin oxidoreductase: nifJ.
(4) Enzyme N6-(dihydrolipoyl)lysine <=> Enzyme N6-(lipoyl)lysine. Enzyme N6-(dihydrolipoyl)lysine + NAD+ <=> Enzyme N6-(lipoyl)lysine + NADH + H+ (R07618, EC 1.8.1.4). Catalysed by dihydrolipoyl dehydrogenase: lpdA.

[Further reactions]
- alpha-D-Glucose <=> beta-D-Glucose (R01602, EC 5.1.3.3). Catalysed by aldose 1-epimerase: galM (JJJ10_19365).
- beta-D-Glucose => beta-D-Glucose 6-phosphate. ATP + beta-D-Glucose <=> ADP + beta-D-Glucose 6-phosphate (R01600, EC 2.7.1.2). Catalysed by glucokinase: glk.
- alpha-D-Glucose 6-phosphate <=> beta-D-Glucose 6-phosphate (R02739, EC 5.1.3.15, 5.3.1.9). Catalysed by glucose-6-phosphate 1-epimerase: JJJ10_16545; glucose-6-phosphate isomerase: pgi.
- alpha-D-Glucose 6-phosphate <=> beta-D-Fructose 6-phosphate (R02740, EC 5.3.1.9). Catalysed by glucose-6-phosphate isomerase: pgi.
- Pyruvate <=> Phosphoenolpyruvate. ATP + Pyruvate + H2O <=> AMP + Phosphoenolpyruvate + Orthophosphate (R00199, EC 2.7.9.2). Catalysed by pyruvate, water dikinase: ppsA (JJJ10_11915).
- Acetate => Acetyl-CoA. ATP + Acetate + CoA <=> AMP + Diphosphate + Acetyl-CoA (R00235, EC 6.2.1.1). Catalysed by acetyl-CoA synthetase: acs (JJJ10_25765).
- Acetaldehyde <=> Acetate. Acetaldehyde + NADP+ + H2O <=> Acetate + NADPH + H+ (R00711, EC 1.2.1.-). Catalysed by aldehyde dehydrogenase: JJJ10_06590.
- (S)-Lactate <=> Pyruvate. (S)-Lactate + NAD+ <=> Pyruvate + NADH + H+ (R00703, EC 1.1.1.27). Catalysed by L-lactate dehydrogenase: JJJ10_13435.
- Ethanol <=> Acetaldehyde. Ethanol + NADP+ <=> Acetaldehyde + NADPH + H+ (R00746, EC 1.1.1.2). Catalysed by alcohol/geraniol dehydrogenase (NADP+): JJJ10_24745; alcohol dehydrogenase (NADP+): JJJ10_00355.
- Ethanol <=> Acetaldehyde. Ethanol + NAD+ <=> Acetaldehyde + NADH + H+ (R00754, EC 1.1.1.1). Catalysed by alcohol dehydrogenase: fucO (JJJ10_27200); S-(hydroxymethyl)glutathione dehydrogenase / alcohol dehydrogenase: JJJ10_15090; alcohol dehydrogenase: eutG (JJJ10_07565); acetaldehyde dehydrogenase / alcohol dehydrogenase: adhE (JJJ10_11740); alcohol dehydrogenase, propanol-preferring: adhP (JJJ10_14565).
- D-Glucose 1-phosphate => alpha-D-Glucose. D-Glucose 1-phosphate + H2O <=> alpha-D-Glucose + Orthophosphate (R00947, EC 3.1.3.10). Catalysed by glucose-1-phosphatase: agp (JJJ10_17570); glucose-1-phosphatase: yihX (JJJ10_27420).
- D-Glucose 1-phosphate <=> alpha-D-Glucose 6-phosphate (R00959, EC 5.4.2.2). Catalysed by phosphoglucomutase: pgm (JJJ10_19770).
- D-Glucose => alpha-D-Glucose 6-phosphate. Protein N(pi)-phospho-L-histidine + D-Glucose <=> Protein histidine + alpha-D-Glucose 6-phosphate (R02738, EC 2.7.1.199). Catalysed by sugar PTS system EIIA component: crr (JJJ10_07685); glucose PTS system EIICB or EIICBA component: ptsG (JJJ10_17180); maltose/glucose PTS system EIICB component: JJJ10_12760.
- Salicin => Salicin 6-phosphate. Protein N(pi)-phospho-L-histidine + Salicin <=> Protein histidine + Salicin 6-phosphate (R04394, EC 2.7.1.-). Catalysed by beta-glucoside (arbutin/salicin/cellobiose) PTS system EIICB component: ascF (JJJ10_06300); sugar PTS system EIIA component: crr.
- Salicin 6-phosphate => beta-D-Glucose 6-phosphate. Salicin 6-phosphate + H2O <=> Salicyl alcohol + beta-D-Glucose 6-phosphate (R05134, EC 3.2.1.86). Catalysed by 6-phospho-beta-glucosidase: JJJ10_16310, JJJ10_24925; 6-phospho-beta-glucosidase: JJJ10_04715, JJJ10_05265, JJJ10_06210, JJJ10_06295, JJJ10_07395, ascB (JJJ10_08775), JJJ10_12715, JJJ10_18955, JJJ10_20740.
- Arbutin => Arbutin 6-phosphate. Protein N(pi)-phospho-L-histidine + Arbutin <=> Protein histidine + Arbutin 6-phosphate (R05132, EC 2.7.1.-). Catalysed by beta-glucoside (arbutin/salicin/cellobiose) PTS system EIICB component: ascF; sugar PTS system EIIA component: crr.
- Arbutin 6-phosphate => beta-D-Glucose 6-phosphate. Arbutin 6-phosphate + H2O <=> Hydroquinone + beta-D-Glucose 6-phosphate (R05133, EC 3.2.1.86). Catalysed by 6-phospho-beta-glucosidase: JJJ10_16310, JJJ10_24925; 6-phospho-beta-glucosidase: JJJ10_04715, JJJ10_05265, JJJ10_06210, JJJ10_06295, JJJ10_07395, ascB, JJJ10_12715, JJJ10_18955, JJJ10_20740.

Name of this pathway: Glycolysis / Gluconeogenesis - Klebsiella grimontii
KEGG pathway kgr00010
Class: Metabolism > Carbohydrate metabolism

[Modules complete in this genome]
- Glycolysis, core module involving three-carbon compounds (M00002)
- Gluconeogenesis, oxaloacetate => fructose-6P (M00003)
- Glycolysis (Embden-Meyerhof pathway), glucose => pyruvate (M00001)
- Pyruvate oxidation, pyruvate => acetyl-CoA (M00307)
